A KEGG organism pathway
Organism: Candida albicans (Eukaryotes > Fungi > Ascomycetes > Pichiomycetes)
Derived from the reference map by orthology, which does not show that the pathway is active here.

Reaction sequence 1 (genes listed for only part of it)
1. CO2 + D-Ribulose 1,5-bisphosphate => 3-Phospho-D-glycerate. Reaction R00024. No gene is listed for this step.
2. 3-Phospho-D-glycerate => 3-Phospho-D-glyceroyl phosphate. ATP + 3-Phospho-D-glycerate <=> ADP + 3-Phospho-D-glyceroyl phosphate (R01512, EC 2.7.2.3). Catalysed by phosphoglycerate kinase: PGK1 (CAALFM_C600750CA).
3. 3-Phospho-D-glyceroyl phosphate => D-Glyceraldehyde 3-phosphate. D-Glyceraldehyde 3-phosphate + Orthophosphate + NAD+ <=> 3-Phospho-D-glyceroyl phosphate + NADH + H+ (R01061, EC 1.2.1.12). Catalysed by glyceraldehyde 3-phosphate dehydrogenase (phosphorylating): TDH3 (CAALFM_C306870WA).
4. D-Glyceraldehyde 3-phosphate <=> Glycerone phosphate (R01015, EC 5.3.1.1). Catalysed by triosephosphate isomerase (TIM): TPI1 (CAALFM_C307440WA).
5. D-Glyceraldehyde 3-phosphate + Glycerone phosphate => D-Fructose 1,6-bisphosphate. D-Fructose 1,6-bisphosphate <=> Glycerone phosphate + D-Glyceraldehyde 3-phosphate (R01068, EC 4.1.2.13). Catalysed by fructose-bisphosphate aldolase, class II: FBA1 (CAALFM_C401750CA).
6. D-Fructose 1,6-bisphosphate => D-Fructose 6-phosphate. D-Fructose 1,6-bisphosphate + H2O <=> D-Fructose 6-phosphate + Orthophosphate (R00762, EC 3.1.3.11). Catalysed by fructose-1,6-bisphosphatase I: FBP1 (CAALFM_C307830WA).
7. D-Fructose 6-phosphate + D-Glyceraldehyde 3-phosphate <=> D-Erythrose 4-phosphate + D-Xylulose 5-phosphate (R01067, EC 2.2.1.1). Catalysed by transketolase: TKL1 (CAALFM_C108320WA).
8. D-Erythrose 4-phosphate + Glycerone phosphate => Sedoheptulose 1,7-bisphosphate. Sedoheptulose 1,7-bisphosphate <=> Glycerone phosphate + D-Erythrose 4-phosphate (R01829, EC 4.1.2.13). Catalysed by fructose-bisphosphate aldolase, class II: FBA1.
9. From the product of step 7: D-Erythrose 4-phosphate + D-Fructose 6-phosphate => Sedoheptulose 7-phosphate + D-Glyceraldehyde 3-phosphate. Sedoheptulose 7-phosphate + D-Glyceraldehyde 3-phosphate <=> D-Erythrose 4-phosphate + D-Fructose 6-phosphate (R08575, EC 2.2.1.2). Catalysed by transaldolase: TAL1 (CAALFM_CR03720WA).
10. From the product of step 8: Sedoheptulose 1,7-bisphosphate => Sedoheptulose 7-phosphate. Reaction R01845. No gene is listed for this step.
11. Sedoheptulose 7-phosphate + D-Glyceraldehyde 3-phosphate <=> D-Ribose 5-phosphate + D-Xylulose 5-phosphate (R01641, EC 2.2.1.1). Catalysed by transketolase: TKL1.
12. D-Ribose 5-phosphate <=> D-Ribulose 5-phosphate (R01056, EC 5.3.1.6). Catalysed by ribose 5-phosphate isomerase A: RKI1 (CAALFM_C301480CA).
13. From the product of step 11: D-Xylulose 5-phosphate => D-Ribulose 5-phosphate. D-Ribulose 5-phosphate <=> D-Xylulose 5-phosphate (R01529, EC 5.1.3.1). Catalysed by ribulose-phosphate 3-epimerase: CaO19.7108 (CAALFM_C700150WA).
14. D-Ribulose 5-phosphate => D-Ribulose 1,5-bisphosphate. Reaction R01523. No gene is listed for this step.

Reaction sequence 2 (genes listed for only part of it)
1. Phosphoenolpyruvate => Oxaloacetate. Reaction R00345. No gene is listed for this step.
2. Oxaloacetate <=> L-Aspartate. L-Aspartate + 2-Oxoglutarate <=> Oxaloacetate + L-Glutamate (R00355, EC 2.6.1.1). Catalysed by aspartate aminotransferase, cytoplasmic: AAT22 (CAALFM_C401200CA), AAT21 (CAALFM_CR07620WA); aspartate aminotransferase, mitochondrial: AAT1 (CAALFM_C205250CA).
3. L-Aspartate <=> Oxaloacetate. Reaction R00355 (AAT22, AAT21, AAT1), as in step 2 of reaction sequence 2.
4. Oxaloacetate => Phosphoenolpyruvate. ATP + Oxaloacetate <=> ADP + Phosphoenolpyruvate + CO2 (R00341, EC 4.1.1.49). Catalysed by phosphoenolpyruvate carboxykinase (ATP): PCK1 (CAALFM_CR00200WA).

Further reactions
Oxaloacetate => (S)-Malate. (S)-Malate + NAD+ <=> Oxaloacetate + NADH + H+ (R00342, EC 1.1.1.37). Catalysed by malate dehydrogenase: MDH1-3 (CAALFM_C210480WA), MDH1-1 (CAALFM_C401900CA), MDH1 (CAALFM_CR00540CA).
Pyruvate <=> L-Alanine. L-Alanine + 2-Oxoglutarate <=> Pyruvate + L-Glutamate (R00258, EC 2.6.1.2). Catalysed by alanine transaminase: ALT1 (CAALFM_C303480CA).

Compounds on the reference map, across all species
H2O; CO2; Pyruvate; Oxaloacetate; L-Alanine; L-Aspartate; Phosphoenolpyruvate; D-Fructose 6-phosphate; Glycerone phosphate; D-Ribose 5-phosphate; D-Glyceraldehyde 3-phosphate; (S)-Malate; 3-Phospho-D-glycerate; D-Ribulose 5-phosphate; D-Xylulose 5-phosphate; 3-Phospho-D-glyceroyl phosphate; D-Erythrose 4-phosphate; D-Fructose 1,6-bisphosphate; Sedoheptulose 1,7-bisphosphate; D-Ribulose 1,5-bisphosphate; Sedoheptulose 7-phosphate

The pathway described above: Carbon fixation in photosynthetic organisms - Candida albicans
KEGG pathway cal00710
Class: Metabolism > Energy metabolism

Related pathways
Glycolysis / Gluconeogenesis; Phenylalanine, tyrosine and tryptophan biosynthesis; Glyoxylate and dicarboxylate metabolism
